# Protein homeostasis > proteolysis > protease inhibitor activities

Organism: Avicennia marina
Source: MapMan bin assignment (PLAZA 5.0)

Protein homeostasis > proteolysis > protease inhibitor activities > Serpin protease inhibitor (1):
- MSTRG.1323

Protein homeostasis > proteolysis > protease inhibitor activities > Kunitz protease inhibitor (9):
- MSTRG.10952
- MSTRG.11534
- MSTRG.11561
- MSTRG.11520
- MSTRG.10954
- MSTRG.11531
- MSTRG.11530
- MSTRG.16869
- MSTRG.11532

Protein homeostasis > proteolysis > protease inhibitor activities > Cystatin protease inhibitor (3):
- MSTRG.7159
- MSTRG.19779
- MSTRG.26921

Identifier: 19.4.6
Parent bin: Protein homeostasis > proteolysis
Child terms with annotated genes: Protein homeostasis > proteolysis > protease inhibitor activities > Serpin protease inhibitor (1); Protein homeostasis > proteolysis > protease inhibitor activities > Kunitz protease inhibitor (9); Protein homeostasis > proteolysis > protease inhibitor activities > Cystatin protease inhibitor (3)
